Glycolate biosynthesis in Massilia litorea

Class: Organic acid metabolism. Proteins placed by automatic annotation (unreviewed entries).

Sub-pathway: glycolate from 2-phosphoglycolate
Step 1 of 1: phosphoglycolate phosphatase (EC 3.1.3.18). Genes: LPB04_02610 (A0A7L9U5E2)
  2-phosphoglycolate + H2O = glycolate + phosphate [RHEA:14369]
